CTP biosynthesis via de novo pathway in Halohasta litchfieldiae

Class: Pyrimidine metabolism. Proteins placed by automatic annotation (unreviewed entries).

Sub-pathway: UDP from UMP (UMPK route)
Step 1 of 1: UMP kinase (EC 2.7.4.22). Genes: pyrH (SAMN05444271_10448, A0A1H6S1G0)
  UMP + ATP = UDP + ADP [RHEA:24400]

Sub-pathway: CTP from UDP
Step 2 of 2: CTP synthase (glutamine hydrolyzing) (EC 6.3.4.2). Genes: pyrG (SAMN05444271_11086, A0A1H6U7U3)
  UTP + L-glutamine + ATP + H2O = CTP + L-glutamate + ADP + phosphate + 2 H(+) [RHEA:26426]
  L-glutamine + H2O = L-glutamate + NH4(+) [RHEA:15889]
  UTP + NH4(+) + ATP = CTP + ADP + phosphate + 2 H(+) [RHEA:16597]
